Pathway: Lipoic acid metabolism - Pseudomonas cavernae
KEGG pathway pcav00785
Organism: Pseudomonas cavernae (Prokaryotes > Bacteria > other Gammaproteobacteria > Pseudomonas)
Projected from a reference pathway through KEGG orthologs, so not all of it need apply to this organism.
Only part of this genome's gene assignments is listed here.
Class: Metabolism > Metabolism of cofactors and vitamins

## Pyruvate oxidation, pyruvate => acetyl-CoA (module M00307, complete in this genome)
Step 1: Pyruvate + Thiamin diphosphate => 2-(alpha-Hydroxyethyl)thiamine diphosphate. Pyruvate + Thiamin diphosphate <=> 2-(alpha-Hydroxyethyl)thiamine diphosphate + CO2 (R00014, EC 1.2.4.1). Catalysed by pyruvate dehydrogenase E1 component: aceE (D3880_20270).
Step 2: 2-(alpha-Hydroxyethyl)thiamine diphosphate + Enzyme N6-(lipoyl)lysine <=> [Dihydrolipoyllysine-residue acetyltransferase] S-acetyldihydrolipoyllysine + Thiamin diphosphate (R03270, EC 1.2.4.1). Catalysed by pyruvate dehydrogenase E1 component: aceE.
Step 3: [Dihydrolipoyllysine-residue acetyltransferase] S-acetyldihydrolipoyllysine => Acetyl-CoA + Enzyme N6-(dihydrolipoyl)lysine. Acetyl-CoA + Enzyme N6-(dihydrolipoyl)lysine <=> CoA + [Dihydrolipoyllysine-residue acetyltransferase] S-acetyldihydrolipoyllysine (R02569, EC 2.3.1.12). Catalysed by pyruvate dehydrogenase E2 component (dihydrolipoyllysine-residue acetyltransferase): D3880_08330, aceF (D3880_20275).
- Alternative to steps 1-3: Pyruvate => Acetyl-CoA. Pyruvate + CoA + NAD+ <=> Acetyl-CoA + CO2 + NADH + H+ (R00209, EC 1.2.1.104). Catalysed by pyruvate dehydrogenase E1 component: aceE; dihydrolipoyl dehydrogenase: lpdA (D3880_05100), lpdA (D3880_08325), lpdA (D3880_12610), lpdA (D3880_13660); pyruvate dehydrogenase E2 component (dihydrolipoyllysine-residue acetyltransferase): D3880_08330, aceF.
Step 4: Enzyme N6-(dihydrolipoyl)lysine <=> Enzyme N6-(lipoyl)lysine. Enzyme N6-(dihydrolipoyl)lysine + NAD+ <=> Enzyme N6-(lipoyl)lysine + NADH + H+ (R07618, EC 1.8.1.4). Catalysed by dihydrolipoyl dehydrogenase: lpdA.

## Lipoic acid biosynthesis, plants and bacteria, octanoyl-ACP => dihydrolipoyl-E2/H (module M00881, complete in this genome)
Step 1: Octanoyl-[acp] => [Lipoyl-carrier protein E2]-N6-octanoyl-L-lysine. Octanoyl-[acp] + Lipoyl-carrier protein E2 <=> [Lipoyl-carrier protein E2]-N6-octanoyl-L-lysine + Acyl-carrier protein (R12427, EC 2.3.1.181). Catalysed by lipoyl(octanoyl) transferase: lipB (D3880_19505).
Step 2: [Lipoyl-carrier protein E2]-N6-octanoyl-L-lysine => Enzyme N6-(dihydrolipoyl)lysine. [Lipoyl-carrier protein E2]-N6-octanoyl-L-lysine + [Fe-S] cluster scaffold protein carrying a [4Fe-4S]2+ cluster + 2 S-Adenosyl-L-methionine + 2 Reduced [2Fe-2S] ferredoxin + 8 H+ <=> Enzyme N6-(dihydrolipoyl)lysine + [Fe-S] cluster scaffold protein + 2 Hydrogen sulfide + 4 Fe2+ + 2 L-Methionine + 2 5'-Deoxyadenosine + 2 Oxidized [2Fe-2S] ferredoxin (R12423, EC 2.8.1.8). Catalysed by lipoyl synthase: lipA (D3880_19500).
Step 3: From the substrate of step 1: Octanoyl-[acp] => [Glycine cleavage system H]-N6-octanoyl-L-lysine. Octanoyl-[acp] + Glycine cleavage system H <=> [Glycine cleavage system H]-N6-octanoyl-L-lysine + Acyl-carrier protein (R12428, EC 2.3.1.181). Catalysed by lipoyl(octanoyl) transferase: lipB.
Step 4: [Glycine cleavage system H]-N6-octanoyl-L-lysine => Dihydrolipoylprotein. [Glycine cleavage system H]-N6-octanoyl-L-lysine + [Fe-S] cluster scaffold protein carrying a [4Fe-4S]2+ cluster + 2 S-Adenosyl-L-methionine + 2 Reduced [2Fe-2S] ferredoxin + 8 H+ <=> Dihydrolipoylprotein + [Fe-S] cluster scaffold protein + 2 Hydrogen sulfide + 4 Fe2+ + 2 L-Methionine + 2 5'-Deoxyadenosine + 2 Oxidized [2Fe-2S] ferredoxin (R12424, EC 2.8.1.8). Catalysed by lipoyl synthase: lipA.

## Glycine cleavage system (module M00621, complete in this genome)
Step 1: Glycine + Lipoylprotein <=> [Protein]-S8-aminomethyldihydrolipoyllysine + CO2 (R03425, EC 1.4.4.2). Catalysed by glycine cleavage system P protein (glycine dehydrogenase): D3880_21265.
Step 2: [Protein]-S8-aminomethyldihydrolipoyllysine + Tetrahydrofolate <=> Dihydrolipoylprotein + 5,10-Methylenetetrahydrofolate + Ammonia (R04125, EC 2.1.2.10). Catalysed by glycine cleavage system T protein (aminomethyltransferase): gcvT (D3880_08865), gcvT (D3880_21275).
Step 3: Dihydrolipoylprotein <=> Lipoylprotein. Dihydrolipoylprotein + NAD+ <=> Lipoylprotein + NADH + H+ (R03815, EC 1.8.1.4). Catalysed by dihydrolipoyl dehydrogenase: lpdA.
Step 4: From the substrate of step 2: Glycine + Tetrahydrofolate => Ammonia + 5,10-Methylenetetrahydrofolate. Glycine + Tetrahydrofolate + NAD+ <=> 5,10-Methylenetetrahydrofolate + Ammonia + CO2 + NADH + H+ (R01221, EC 1.4.1.27). Catalysed by glycine cleavage system P protein (glycine dehydrogenase): D3880_21265; dihydrolipoyl dehydrogenase: lpdA; glycine cleavage system T protein (aminomethyltransferase): gcvT.

## Further reactions
- Links Enzyme N6-(dihydrolipoyl)lysine + 2-Methylpropanoyl-CoA and [Dihydrolipoyllysine-residue (2-methylpropanoyl)transferase] S-(2-methylpropanoyl)dihydrolipoyllysine. 2-Methylpropanoyl-CoA + Enzyme N6-(dihydrolipoyl)lysine <=> CoA + [Dihydrolipoyllysine-residue (2-methylpropanoyl)transferase] S-(2-methylpropanoyl)dihydrolipoyllysine (R02662, EC 2.3.1.168). Catalysed by 2-oxoisovalerate dehydrogenase E2 component (dihydrolipoyl transacylase): D3880_05105, D3880_05325.
- Links Enzyme N6-(dihydrolipoyl)lysine + (S)-2-Methylbutanoyl-CoA and [Dihydrolipoyllysine-residue (2-methylpropanoyl)transferase] S-(2-methylbutanoyl)dihydrolipoyllysine. (S)-2-Methylbutanoyl-CoA + Enzyme N6-(dihydrolipoyl)lysine <=> CoA + [Dihydrolipoyllysine-residue (2-methylpropanoyl)transferase] S-(2-methylbutanoyl)dihydrolipoyllysine (R03174, EC 2.3.1.168). Catalysed by 2-oxoisovalerate dehydrogenase E2 component (dihydrolipoyl transacylase): D3880_05105, D3880_05325.
- Links Enzyme N6-(dihydrolipoyl)lysine + 3-Methylbutanoyl-CoA and [Dihydrolipoyllysine-residue (2-methylpropanoyl)transferase] S-(3-methylbutanoyl)dihydrolipoyllysine. 3-Methylbutanoyl-CoA + Enzyme N6-(dihydrolipoyl)lysine <=> CoA + [Dihydrolipoyllysine-residue (2-methylpropanoyl)transferase] S-(3-methylbutanoyl)dihydrolipoyllysine (R04097, EC 2.3.1.168). Catalysed by 2-oxoisovalerate dehydrogenase E2 component (dihydrolipoyl transacylase): D3880_05105, D3880_05325.
- 2-Oxoglutarate + Thiamin diphosphate => 3-Carboxy-1-hydroxypropyl-ThPP. 2-Oxoglutarate + Thiamin diphosphate <=> 3-Carboxy-1-hydroxypropyl-ThPP + CO2 (R00621, EC 1.2.4.2). Catalysed by 2-oxoglutarate dehydrogenase E1 component: D3880_13670.
- 3-Carboxy-1-hydroxypropyl-ThPP + Enzyme N6-(lipoyl)lysine <=> [Dihydrolipoyllysine-residue succinyltransferase] S-succinyldihydrolipoyllysine + Thiamin diphosphate (R03316, EC 1.2.4.2). Catalysed by 2-oxoglutarate dehydrogenase E1 component: D3880_13670.
- Links Thiamin diphosphate + 3-Methyl-2-oxobutanoic acid and 2-Methyl-1-hydroxypropyl-ThPP. 3-Methyl-2-oxobutanoic acid + Thiamin diphosphate <=> 2-Methyl-1-hydroxypropyl-ThPP + CO2 (R07599, EC 1.2.4.4). Catalysed by 2-oxoisovalerate dehydrogenase E1 component subunit alpha: D3880_05115, pdhA (D3880_05315); 2-oxoisovalerate dehydrogenase E1 component subunit beta: D3880_05110, D3880_05320; 2-oxoisovalerate dehydrogenase E1 component: D3880_08340.
- Links 2-Methyl-1-hydroxypropyl-ThPP + Enzyme N6-(lipoyl)lysine and Thiamin diphosphate + [Dihydrolipoyllysine-residue (2-methylpropanoyl)transferase] S-(2-methylpropanoyl)dihydrolipoyllysine. 2-Methyl-1-hydroxypropyl-ThPP + Enzyme N6-(lipoyl)lysine <=> [Dihydrolipoyllysine-residue (2-methylpropanoyl)transferase] S-(2-methylpropanoyl)dihydrolipoyllysine + Thiamin diphosphate (R07600, EC 1.2.4.4). Catalysed by 2-oxoisovalerate dehydrogenase E1 component subunit alpha: D3880_05115, pdhA; 2-oxoisovalerate dehydrogenase E1 component subunit beta: D3880_05110, D3880_05320; 2-oxoisovalerate dehydrogenase E1 component: D3880_08340.
- Links Thiamin diphosphate + 4-Methyl-2-oxopentanoate and 3-Methyl-1-hydroxybutyl-ThPP. 4-Methyl-2-oxopentanoate + Thiamin diphosphate <=> 3-Methyl-1-hydroxybutyl-ThPP + CO2 (R07601, EC 1.2.4.4). Catalysed by 2-oxoisovalerate dehydrogenase E1 component subunit alpha: D3880_05115, pdhA; 2-oxoisovalerate dehydrogenase E1 component subunit beta: D3880_05110, D3880_05320; 2-oxoisovalerate dehydrogenase E1 component: D3880_08340.
- Links 3-Methyl-1-hydroxybutyl-ThPP + Enzyme N6-(lipoyl)lysine and Thiamin diphosphate + [Dihydrolipoyllysine-residue (2-methylpropanoyl)transferase] S-(3-methylbutanoyl)dihydrolipoyllysine. 3-Methyl-1-hydroxybutyl-ThPP + Enzyme N6-(lipoyl)lysine <=> [Dihydrolipoyllysine-residue (2-methylpropanoyl)transferase] S-(3-methylbutanoyl)dihydrolipoyllysine + Thiamin diphosphate (R07602, EC 1.2.4.4). Catalysed by 2-oxoisovalerate dehydrogenase E1 component subunit alpha: D3880_05115, pdhA; 2-oxoisovalerate dehydrogenase E1 component subunit beta: D3880_05110, D3880_05320; 2-oxoisovalerate dehydrogenase E1 component: D3880_08340.
- Links Thiamin diphosphate + (S)-3-Methyl-2-oxopentanoic acid and 2-Methyl-1-hydroxybutyl-ThPP. (S)-3-Methyl-2-oxopentanoic acid + Thiamin diphosphate <=> 2-Methyl-1-hydroxybutyl-ThPP + CO2 (R07603, EC 1.2.4.4). Catalysed by 2-oxoisovalerate dehydrogenase E1 component subunit alpha: D3880_05115, pdhA; 2-oxoisovalerate dehydrogenase E1 component subunit beta: D3880_05110, D3880_05320; 2-oxoisovalerate dehydrogenase E1 component: D3880_08340.
- Links 2-Methyl-1-hydroxybutyl-ThPP + Enzyme N6-(lipoyl)lysine and Thiamin diphosphate + [Dihydrolipoyllysine-residue (2-methylpropanoyl)transferase] S-(2-methylbutanoyl)dihydrolipoyllysine. 2-Methyl-1-hydroxybutyl-ThPP + Enzyme N6-(lipoyl)lysine <=> [Dihydrolipoyllysine-residue (2-methylpropanoyl)transferase] S-(2-methylbutanoyl)dihydrolipoyllysine + Thiamin diphosphate (R07604, EC 1.2.4.4). Catalysed by 2-oxoisovalerate dehydrogenase E1 component subunit alpha: D3880_05115, pdhA; 2-oxoisovalerate dehydrogenase E1 component subunit beta: D3880_05110, D3880_05320; 2-oxoisovalerate dehydrogenase E1 component: D3880_08340.
- [Dihydrolipoyllysine-residue succinyltransferase] S-glutaryldihydrolipoyllysine => Enzyme N6-(dihydrolipoyl)lysine + Glutaryl-CoA. Glutaryl-CoA + Enzyme N6-(dihydrolipoyl)lysine <=> CoA + [Dihydrolipoyllysine-residue succinyltransferase] S-glutaryldihydrolipoyllysine (R02571, EC 2.3.1.61). Catalysed by 2-oxoglutarate dehydrogenase E2 component (dihydrolipoamide succinyltransferase): odhB (D3880_13665).
- [Dihydrolipoyllysine-residue succinyltransferase] S-succinyldihydrolipoyllysine => Succinyl-CoA + Enzyme N6-(dihydrolipoyl)lysine. Succinyl-CoA + Enzyme N6-(dihydrolipoyl)lysine <=> CoA + [Dihydrolipoyllysine-residue succinyltransferase] S-succinyldihydrolipoyllysine (R02570, EC 2.3.1.61). Catalysed by 2-oxoglutarate dehydrogenase E2 component (dihydrolipoamide succinyltransferase): odhB.

## Modules complete in this genome
- Glycine cleavage system (M00621)
- Pyruvate oxidation, pyruvate => acetyl-CoA (M00307)
- Lipoic acid biosynthesis, plants and bacteria, octanoyl-ACP => dihydrolipoyl-E2/H (M00881)
